Heme biosynthesis in Variovorax paradoxus B4

Genome GCF_000463015.1 (Betaproteobacteria); 12 of 14 orthologous groups present.

- GlnS, Glutamyl-tRNA synthetase (COG0008; EC 6.1.1.17): VAPA_RS15765 (WP_021007756.1, 307 aa), VAPA_RS18440 (WP_021008278.1, 604 aa), VAPA_RS19190 (WP_021008422.1, 462 aa)
- HemA, Glutamyl-tRNA reductase (COG0373; EC 1.2.1.70): VAPA_RS21555 (WP_021008884.1, 423 aa)
- HemL, Glutamate-1-semialdehyde aminotransferase (COG0001; EC 5.4.3.8): VAPA_RS12515 (WP_021007137.1, 434 aa), VAPA_RS16175 (WP_230558879.1, 2446 aa), VAPA_RS23400 (WP_021012489.1, 428 aa)
- HemB, Delta-aminolevulinic acid dehydratase (porphobilinogen synthase) (COG0113; EC 4.2.1.24): VAPA_RS25085 (WP_041946612.1, 329 aa)
- HemC, Porphobilinogen deaminase (COG0181; EC 2.5.1.61): VAPA_RS07245 (WP_021006117.1, 308 aa)
- HemD, Uroporphyrinogen-III synthase (COG1587; EC 4.2.1.75): VAPA_RS07250 (WP_021006118.1, 257 aa)
- HemE, Uroporphyrinogen-III decarboxylase (COG0407; EC 4.1.1.37): VAPA_RS03860 (WP_021005456.1, 370 aa)
- HemF, Coproporphyrinogen III oxidase, oxygen-dependent (COG0408; EC 1.3.3.3): VAPA_RS14075 (WP_021007447.1, 305 aa)
- HemN, Coproporphyrinogen III oxidase, SAM-dependent (COG0635; EC 1.3.98.3): VAPA_RS13425 (WP_021007318.1, 470 aa), VAPA_RS22140 (WP_021009004.1, 419 aa)
- FldA, Protoporphyrinogen IX dehydrogenase (menaquionone) (COG0716; EC 1.3.5.3): VAPA_RS28755 (WP_021003728.1, 175 aa)
- HemJ, Protoporphyrinogen oxidase HemJ (COG1981; EC 1.3.99.-): VAPA_RS25080 (WP_021012799.1, 142 aa)
- HemH, Protoheme ferro-lyase (ferrochelatase) (COG0276; EC 4.99.1.1): VAPA_RS15055 (WP_021007627.1, 354 aa)
Not found in this genome: HemY (COG1232), CysG2 (COG1648)
